Organism: Malus domestica
Source: MdomesticaCyc enzyme list, placed on PMN pathways by enzyme name (computationally predicted pathway/genome database)

Reaction steps:
1. butan-1-ol + acetyl-CoA => butyl acetate + coenzyme A (EC 2.3.1.84)
   enzyme: butanol acetyltransferase, encoded by MD01G1155600, MD07G1224500, MD08G1026100, MD15G1022800
2. benzyl alcohol + benzoyl-CoA => benzyl benzoate + coenzyme A (EC 2.3.1.196)
   enzyme: benzoyl-CoA:benzyl alcohol benzoyltransferase, encoded by MD02G1001400, MD02G1013900, MD02G1014800, MD02G1015200, MD03G1080200, MD06G1016200, MD06G1016500, MD06G1017700, MD06G1018100, MD06G1018400, MD06G1018700, MD06G1019000, MD06G1019300, MD06G1020400, MD06G1020700, MD06G1020800, MD09G1262100, MD12G1038300, MD12G1039300, MD12G1039400, MD00G1201900, MD00G1202100
3. benzoyl-CoA + butan-1-ol => butyl benzoate + coenzyme A (EC 2.3.1.84)
   enzyme: benzoyl-CoA:butanol benzoyltransferase, encoded by MD06G1018200, MD06G1018800, MD06G1019100
4. propanoyl-CoA + butan-1-ol => butyl propanoate + coenzyme A (EC 2.3.1.84)
   enzyme: propanoyl-CoA:butanol O-propanoyltransferase, encoded by MD01G1155600, MD07G1224500, MD08G1026100, MD15G1022800
5. acetyl-CoA + propan-1-ol => propyl acetate + coenzyme A (EC 2.3.1.84)
   enzyme: acetyl-CoA:propanol O-acetyltransferase, encoded by MD01G1155600, MD07G1224500, MD08G1026100, MD15G1022800
6. propanoyl-CoA + ethanol => ethyl propanoate + coenzyme A (EC 2.3.1.84)
   enzyme: propanoyl-CoA:ethanol O-propanoyltransferase, encoded by MD01G1155600, MD07G1224500, MD08G1026100, MD15G1022800
7. benzoyl-CoA + propan-1-ol => propyl benzoate + coenzyme A (EC 2.3.1.84)
   no enzyme is linked to this step in the database

Genes (29): MD01G1155600, MD07G1224500, MD08G1026100, MD15G1022800, MD02G1001400, MD02G1013900, MD02G1014800, MD02G1015200, MD03G1080200, MD06G1016200, MD06G1016500, MD06G1017700, MD06G1018100, MD06G1018400, MD06G1018700, MD06G1019000, MD06G1019300, MD06G1020400, MD06G1020700, MD06G1020800, MD09G1262100, MD12G1038300, MD12G1039300, MD12G1039400, MD00G1201900, MD00G1202100, MD06G1018200, MD06G1018800, MD06G1019100

Pathway name: volatile esters biosynthesis (during fruit ripening)

Identifier: PWY-6801
Synonyms: ethylene-stimulated fruit ester biosynthesis
Pathway class: Metabolic Clusters; Phenylpropanoid Derivative Biosynthesis
Expected taxonomic range: Viridiplantae
Expected taxonomic range: Viridiplantae
References: PMID 21450321, 9177311, 20189207

Summary (from the reference record of this pathway):
The plant hormone ethylene plays an important role in the fruit ripening stages of climacteric fruits. It triggers the formation of complex sets of flavor and aroma volatiles at specific stages of fruit ripening [PMID 9177311]. In kiwi fruits, volatile esters are formed by the action of acyltransferases belonging to BAHD (benzyl alcohol-acetyl-, anthocyanin-O-hydroxy-cinnamoyl-, anthranilate-N-hydroxycinnamoyl/benzoyl-, deacetyl-vindoline) superfamily. The BAHD proteins use Coenzyme A (CoA)-thioesters as acyl donors, and one sub group of alcohol acyltransferases produce volatile esters that are associated with fruity aroma. The alcohol acylation of ripening specific acyltransferases was molecularly analyzed [PMID 21450321]. The fruit ester profiles of the kiwifruit cultivars reach peak levels at the soft end of their eating firmness stage [PMID 9177311]. Methylsulfanyl alkanoate and benzoate esters are part of the volatile profiles of kiwifruit [PMID 20189207]. ethanol is the major alcohol detected in kiwi cultivars and nearly 50% of volatile esters are ethyl esters. About this pathway The changes of volatile profiles in response to ethylene is well researched, and the above pathway documents the volatile ester formation during specific fruit ripening stages. The substrate preferences of the alcohol acyltransferase (AAT) was analyzed and found to be variable in the AAT transcripts of kiwifruit. AT16 possessed benzoyl-CoA:alcohol O-acyltransferase activity and AT9 has an acetyl-CoA:alcohol O-acyltransferase activity. Although ethanol is the main alcohol in ripe kiwifruit, AT16 and AT9 were more reactive with n-butanol as compared to ethanol [PMID 21450321].
